RNA processing > organelle machinery > RNA modification > C-to-U RNA editing > PPR-type RNA editing factor activities > RNA editing factor (MEF37)
Lactuca sativa, MapMan bin assignment (PLAZA 5.0)

Identifier: 16.11.3.3.4.21
Parent bin: RNA processing > organelle machinery > RNA modification > C-to-U RNA editing > PPR-type RNA editing factor activities

Genes assigned to this bin (2):
- Lsat_1_v5_gn_3_36220
- Lsat_1_v5_gn_6_70580
